A KEGG organism pathway
Organism: Plasmodium brasilianum (Eukaryotes > Protists > Alveolates > Apicomplexans)
The steps and any description are KEGG's general ones. This genome's genes are matched to them by orthology.

Reactions
- GDP-L-fucose + [Protein]-L-serine <=> GDP + G13052 (R09295, EC 2.4.1.221). Catalysed by peptide-O-fucosyltransferase: MKS88_001882 (92369970).

This pathway is Other types of O-glycan biosynthesis - Plasmodium brasilianum.
KEGG pathway pbrs00514
Class: Metabolism > Glycan biosynthesis and metabolism
